Photosynthesis > photorespiration > aminotransferase activities
Oryza sativa Japonica Group, MapMan bin assignment (MapMan store resource 541)

Identifier: 1.3.3
Parent bin: Photosynthesis > photorespiration
Child terms with annotated genes: Photosynthesis > photorespiration > aminotransferase activities > glutamate-glyoxylate transaminase (1); Photosynthesis > photorespiration > aminotransferase activities > serine-glyoxylate transaminase (1)

Photosynthesis > photorespiration > aminotransferase activities > glutamate-glyoxylate transaminase (1):
LOC4342210

Photosynthesis > photorespiration > aminotransferase activities > serine-glyoxylate transaminase (1):
- LOC4345962 (serine--glyoxylate aminotransferase)
